MapMan bin: DNA damage response > base excision repair (BER) > bifunctional DNA glycosylase/lyase (ROS1)
Species: Hordeum vulgare
Database: MapMan bin assignment (PLAZA 5.0)
Identifier: 14.5.4
Parent bin: DNA damage response > base excision repair (BER)

Genes assigned to this bin (2):
- Horvu_MOREX_1H01G471600
- Horvu_MOREX_5H01G287500
